Organism: Aureimonas jatrophae. Proteins placed by automatic annotation (unreviewed entries).

Sub-pathway: D-fructose 6-phosphate from N-acetylneuraminate
Step 3 of 5: N-acylglucosamine-6-phosphate 2-epimerase (EC 5.1.3.9). Genes: nanE (SAMN05192530_11468, A0A1H0MMM3)
  an N-acyl-D-glucosamine 6-phosphate = an N-acyl-D-mannosamine 6-phosphate [RHEA:23932]

Pathway: N-acetylneuraminate degradation (amino-sugar metabolism) in Aureimonas jatrophae.
